A KEGG organism pathway
Organism: Actinokineospora sp. UTMC 2448 (Prokaryotes > Bacteria > Actinomycetota > Actinokineospora)
Genes are placed on KEGG's reference pathway by orthology. The organism may not use every step.

Reaction sequence 1:
Step 1: 3-Phospho-D-glycerate => 3-Phosphonooxypyruvate. 3-Phospho-D-glycerate + NAD+ <=> 3-Phosphonooxypyruvate + NADH + H+ (R01513, EC 1.1.1.95). Catalysed by D-3-phosphoglycerate dehydrogenase / 2-oxoglutarate reductase: serA (Actkin_04984).
Step 2: 3-Phosphonooxypyruvate => O-Phospho-L-serine. O-Phospho-L-serine + 2-Oxoglutarate <=> 3-Phosphonooxypyruvate + L-Glutamate (R04173, EC 2.6.1.52). Catalysed by phosphoserine aminotransferase: serC (Actkin_00516).
Step 3: O-Phospho-L-serine => L-Serine. O-Phospho-L-serine + H2O <=> L-Serine + Orthophosphate (R00582, EC 3.1.3.3). Catalysed by phosphoserine phosphatase: serB_1 (Actkin_01130).

Reaction sequence 2:
Step 1: 5-Amino-6-(1-D-ribitylamino)uracil => 5-Amino-5-(4-hydroxybenzyl)-6-(D-ribitylimino)-5,6-dihydrouracil. 5-Amino-6-(1-D-ribitylamino)uracil + L-Tyrosine + S-Adenosyl-L-methionine <=> 5-Amino-5-(4-hydroxybenzyl)-6-(D-ribitylimino)-5,6-dihydrouracil + Iminoglycine + L-Methionine + 5'-Deoxyadenosine (R12161, EC 2.5.1.147). Catalysed by FO synthase: Actkin_03687.
Step 2: 5-Amino-5-(4-hydroxybenzyl)-6-(D-ribitylimino)-5,6-dihydrouracil => 7,8-Didemethyl-8-hydroxy-5-deazariboflavin. 5-Amino-5-(4-hydroxybenzyl)-6-(D-ribitylimino)-5,6-dihydrouracil + S-Adenosyl-L-methionine <=> 7,8-Didemethyl-8-hydroxy-5-deazariboflavin + Ammonia + L-Methionine + 5'-Deoxyadenosine (R12162, EC 4.3.1.32). Catalysed by FO synthase: Actkin_03687.
Step 3: New starting compound: (2S)-2-Phospholactate => (2S)-Lactyl-2-diphospho-5'-guanosine. (2S)-2-Phospholactate + GTP <=> (2S)-Lactyl-2-diphospho-5'-guanosine + Diphosphate (R09397, EC 2.7.7.68). Catalysed by 2-phospho-L-lactate/phosphoenolpyruvate guanylyltransferase: cofC (Actkin_04954).
Step 4: (2S)-Lactyl-2-diphospho-5'-guanosine + 7,8-Didemethyl-8-hydroxy-5-deazariboflavin => Coenzyme F420-0. 7,8-Didemethyl-8-hydroxy-5-deazariboflavin + (2S)-Lactyl-2-diphospho-5'-guanosine <=> Coenzyme F420-0 + GMP (R09398, EC 2.7.8.28). Catalysed by LPPG:FO 2-phospho-L-lactate transferase: Actkin_05519.
Step 5: Coenzyme F420-0 => Coenzyme F420-1. Coenzyme F420-0 + GTP + L-Glutamate <=> Coenzyme F420-1 + GDP + Orthophosphate (R09399, EC 6.3.2.31). Catalysed by dehydro coenzyme F420 reductase / coenzyme F420-0:L-glutamate ligase / coenzyme F420-1:gamma-L-glutamate ligase: fbiB_3 (Actkin_05520).
Step 6: Coenzyme F420-1 => Coenzyme F420. Coenzyme F420-1 + GTP + L-Glutamate <=> Coenzyme F420 + GDP + Orthophosphate (R09400, EC 6.3.2.34). Catalysed by dehydro coenzyme F420 reductase / coenzyme F420-0:L-glutamate ligase / coenzyme F420-1:gamma-L-glutamate ligase: fbiB_3.

Reaction sequence 3 (genes listed for only part of it):
Step 1: Glycine => L-Serine. 5,10-Methylenetetrahydrofolate + Glycine + H2O <=> Tetrahydrofolate + L-Serine (R00945, EC 2.1.2.1). Catalysed by glycine hydroxymethyltransferase: glyA2 (Actkin_04518).
Step 2: L-Serine => Hydroxypyruvate. L-Serine + Glyoxylate <=> Hydroxypyruvate + Glycine (R00588, EC 2.6.1.45). Catalysed by alanine-glyoxylate transaminase / serine-glyoxylate transaminase / serine-pyruvate transaminase: pucG (Actkin_01999).
Step 3: Hydroxypyruvate => D-Glycerate. Reaction R01388. No gene is listed for this step.
Step 4: D-Glycerate => 2-Phospho-D-glycerate. Reaction R08572. No gene is listed for this step.
Step 5: 2-Phospho-D-glycerate <=> Phosphoenolpyruvate. 2-Phospho-D-glycerate <=> Phosphoenolpyruvate + H2O (R00658, EC 4.2.1.11). Catalysed by enolase 1/2/3: eno (Actkin_00679).
Step 6: Phosphoenolpyruvate => Oxaloacetate. Reaction R00345. No gene is listed for this step.
Step 7: Oxaloacetate => (S)-Malate. (S)-Malate + NAD+ <=> Oxaloacetate + NADH + H+ (R00342, EC 1.1.1.37). Catalysed by malate dehydrogenase: mdh (Actkin_05805).
Step 8: (S)-Malate => L-Malyl-CoA. Reaction R01256. No gene is listed for this step.
Step 9: L-Malyl-CoA => Glyoxylate. L-Malyl-CoA <=> Acetyl-CoA + Glyoxylate (R00473, EC 4.1.3.24). Catalysed by malyl-CoA/(S)-citramalyl-CoA lyase: mcl1 (Actkin_00833).
Step 10: Glyoxylate => Glycine. Reaction R00588 (pucG), as in step 2 of reaction sequence 3.

Reaction sequence 4 (genes listed for only part of it):
Step 1: D-Ribulose 5-phosphate + Formaldehyde => D-arabino-Hex-3-ulose 6-phosphate. Reaction R05338. No gene is listed for this step.
Step 2: D-arabino-Hex-3-ulose 6-phosphate => D-Fructose 6-phosphate. Reaction R05339. No gene is listed for this step.
Step 3: D-Fructose 6-phosphate => D-Fructose 1,6-bisphosphate. ATP + D-Fructose 6-phosphate <=> ADP + D-Fructose 1,6-bisphosphate (R00756, EC 2.7.1.11). Catalysed by ATP-dependent phosphofructokinase / diphosphate-dependent phosphofructokinase: pfp (Actkin_01595).
Step 4: D-Fructose 1,6-bisphosphate <=> D-Glyceraldehyde 3-phosphate. D-Fructose 1,6-bisphosphate <=> Glycerone phosphate + D-Glyceraldehyde 3-phosphate (R01068, EC 4.1.2.13). Catalysed by fructose-bisphosphate aldolase, class II: kbaY (Actkin_01116), fba (Actkin_06323).

Further reactions:
Acetate <=> Acetyl phosphate. ATP + Acetate <=> ADP + Acetyl phosphate (R00315, EC 2.7.2.1). Catalysed by acetate kinase: ackA (Actkin_03195).
Acetate <=> Acetyl-CoA. ATP + Acetate + CoA <=> AMP + Diphosphate + Acetyl-CoA (R00235, EC 6.2.1.1). Catalysed by acetyl-CoA synthetase: acsA_1 (Actkin_00284), acsA_2 (Actkin_00548), acsA_4 (Actkin_02691).
(2R)-O-Phospho-3-sulfolactate => (2R)-3-Sulfolactate. (2R)-O-Phospho-3-sulfolactate + H2O <=> (2R)-3-Sulfolactate + Orthophosphate (R05789, EC 3.1.3.71). Catalysed by 2-phosphosulfolactate phosphatase: Actkin_01324.
(2R)-3-Sulfolactate => 3-Sulfopyruvate. (2R)-3-Sulfolactate + NAD+ <=> 3-Sulfopyruvate + NADH + H+ (R07136, EC 1.1.1.37). Catalysed by malate dehydrogenase: mdh.
D-Fructose 1,6-bisphosphate => D-Fructose 6-phosphate. D-Fructose 1,6-bisphosphate + H2O <=> D-Fructose 6-phosphate + Orthophosphate (R00762, EC 3.1.3.11). Catalysed by fructose-1,6-bisphosphatase II: glpX (Actkin_00749).
L-Serine => 5,10-Methylenetetrahydromethanopterin. L-Serine + 5,6,7,8-Tetrahydromethanopterin <=> 5,10-Methylenetetrahydromethanopterin + Glycine + H2O (R09099, EC 2.1.2.1). Catalysed by glycine hydroxymethyltransferase: glyA2.
2-Phospho-D-glycerate <=> 3-Phospho-D-glycerate (R01518, EC 5.4.2.11). Catalysed by 2,3-bisphosphoglycerate-dependent phosphoglycerate mutase: gpmA (Actkin_06092).
Phosphoenolpyruvate => Enolpyruvoyl-2-diphospho-5'-guanosine. Phosphoenolpyruvate + GTP <=> Enolpyruvoyl-2-diphospho-5'-guanosine + Diphosphate (R12646, EC 2.7.7.105). Catalysed by 2-phospho-L-lactate/phosphoenolpyruvate guanylyltransferase: cofC.
Enolpyruvoyl-2-diphospho-5'-guanosine + 7,8-Didemethyl-8-hydroxy-5-deazariboflavin => Dehydro coenzyme F420-0. Enolpyruvoyl-2-diphospho-5'-guanosine + 7,8-Didemethyl-8-hydroxy-5-deazariboflavin <=> GMP + Dehydro coenzyme F420-0 (R12648, EC 2.7.8.28). Catalysed by LPPG:FO 2-phospho-L-lactate transferase: Actkin_05519.
Dehydro coenzyme F420-0 => Coenzyme F420-0. Coenzyme F420-0 + FMN <=> Dehydro coenzyme F420-0 + Reduced FMN (R12720, EC 1.3.8.17). Catalysed by dehydro coenzyme F420 reductase / coenzyme F420-0:L-glutamate ligase / coenzyme F420-1:gamma-L-glutamate ligase: fbiB_3.
S-(Hydroxymethyl)glutathione => S-Formylglutathione. S-(Hydroxymethyl)glutathione + NAD+ <=> S-Formylglutathione + NADH + H+ (R06983, EC 1.1.1.284). Catalysed by S-(hydroxymethyl)glutathione dehydrogenase / alcohol dehydrogenase: Actkin_04529.

Name of this pathway: Methane metabolism - Actinokineospora sp. UTMC 2448
KEGG pathway actu00680
Class: Metabolism > Energy metabolism

Modules complete in this genome:
Serine biosynthesis, glycerate-3P => serine (M00020)
